# Protein modification > phosphorylation > TKL protein kinase superfamily > protein kinase (LRR-IX)

Organism: Setaria viridis
Source: MapMan bin assignment (PLAZA 5.0)

Genes assigned to this bin (3):
- LOC117837790 (receptor protein kinase TMK1)
- LOC117867059 (receptor protein kinase WSS1)
- LOC117848944 (receptor protein kinase TMK1)

Identifier: 18.4.1.9
Parent bin: Protein modification > phosphorylation > TKL protein kinase superfamily
